Organism: Zea mays
Source: MapMan bin assignment (PLAZA 5.0)

Genes assigned to this bin (4):
- LOC100282903 (dnaJ domain containing protein)
- LOC100193492 (uncharacterized LOC100193492)
- LOC100276880 (Protein CHAPERONE-LIKE PROTEIN OF POR1 chloroplastic)
- LOC100276143 (Protein CHAPERONE-LIKE PROTEIN OF POR1 chloroplastic)

MapMan bin: Coenzyme metabolism > chlorophyll metabolism > chlorophyll biosynthesis > protochlorophyllide oxidoreductase (POR) activities > light-dependent POR chaperone (CPP1)
Identifier: 7.13.1.4.2
Parent bin: Coenzyme metabolism > chlorophyll metabolism > chlorophyll biosynthesis > protochlorophyllide oxidoreductase (POR) activities
